# Carbapenem biosynthesis - Leptospira gorisiae
KEGG pathway lgor00332
Organism: Leptospira gorisiae (Prokaryotes > Bacteria > Spirochaetota > Leptospira)
Projected from a reference pathway through KEGG orthologs, so not all of it need apply to this organism.
Only part of this genome's gene assignments is listed here.
Class: Metabolism > Biosynthesis of other secondary metabolites

Carbapenems are broad-spectrum beta-lactam antibiotics, which are often considered as the antibiotics of last resort. A naturally occurring carbapenem, thienamycin, was first discovered in Streptomyces cattleya. This diagram shows how a simple carbapenem, carbapenem-3-carboxylate, is synthesized from malonyl-CoA and pyrroline-5-carboxylate. For structurally complex carbapenems, such as thienamycin, olivanic acid, epi-thienamycin and carbapenems of the OA-6129 group, uncertainty remains about the mechanism and timing for the inversion of the C-5 carbapenam bridgehead, the desaturation of the C-2/C-3 bond and the attachment of the C-2 and C-6 side chains.

## Reactions
- L-Glutamate => L-Glutamyl 5-phosphate. ATP + L-Glutamate <=> ADP + L-Glutamyl 5-phosphate (R00239, EC 2.7.2.11). Catalysed by glutamate 5-kinase: proB (AB3N59_13880).
